Organism: Mus musculus (translated from human by orthology)
Evidence: text mining, prediction, high-throughput screens or automatic expansion of pathway diagrams; not curated as such by hand

Text-mined or predicted regulation:
- Hif1a (Hypoxia-inducible factor 1-alpha) regulates transcription of [this gene product] [ARACNe-GTEx, PAZAR, DoRothEA confidence D; PMID 21447827]
- Transcription factors without a cited paper, each regulates transcription of [this gene product]: Brf2 [ReMap, DoRothEA confidence D]; Cebpa, Ctcf, E2f4, Egr1, Esr1, Ets1, Foxa1, Foxp1, Gata2, Gata3, Hnf4a, Stat1, Tfap2c [PAZAR, DoRothEA confidence D]

Target: Entpd4
Identifier: Q9DBT4
Protein name: Ectonucleoside triphosphate diphosphohydrolase 4